A KEGG organism pathway
Organism: Sandaracinobacteroides saxicola (Prokaryotes > Bacteria > Alphaproteobacteria > Sandaracinobacteroides)
Derived from the reference map by orthology, which does not show that the pathway is active here.

## Reaction sequence 1
(1) Acetyl-CoA + Oxaloacetate <=> Citrate. Citrate + CoA <=> Acetyl-CoA + H2O + Oxaloacetate (R00351, EC 2.3.3.1). Catalysed by citrate synthase: H3309_10520.
(2) Citrate <=> cis-Aconitate. Citrate <=> cis-Aconitate + H2O (R01325, EC 4.2.1.3). Catalysed by aconitate hydratase: acnA (H3309_15640).
(3) cis-Aconitate <=> Isocitrate. Isocitrate <=> cis-Aconitate + H2O (R01900, EC 4.2.1.3). Catalysed by aconitate hydratase: acnA.
(4) Isocitrate => Glyoxylate. Isocitrate <=> Succinate + Glyoxylate (R00479, EC 4.1.3.1). Catalysed by isocitrate/methylisocitrate lyase: aceA (H3309_04545).
(5) Acetyl-CoA + Glyoxylate <=> (S)-Malate. (S)-Malate + CoA <=> Acetyl-CoA + H2O + Glyoxylate (R00472, EC 2.3.3.9). Catalysed by malate synthase: aceB (H3309_04535).
(6) (S)-Malate <=> Oxaloacetate. (S)-Malate + NAD+ <=> Oxaloacetate + NADH + H+ (R00342, EC 1.1.1.37). Catalysed by malate dehydrogenase: mdh (H3309_16000).

## Reaction sequence 2
(1) Propanoyl-CoA => (S)-Methylmalonyl-CoA. ATP + Propanoyl-CoA + HCO3- <=> ADP + Orthophosphate + (S)-Methylmalonyl-CoA (R01859, EC 6.4.1.3). Catalysed by propionyl-CoA carboxylase alpha subunit: H3309_03625; propionyl-CoA carboxylase beta subunit: H3309_12470.
(2) (S)-Methylmalonyl-CoA => (R)-Methylmalonyl-CoA. (R)-Methylmalonyl-CoA <=> (S)-Methylmalonyl-CoA (R02765, EC 5.1.99.1). Catalysed by methylmalonyl-CoA/ethylmalonyl-CoA epimerase: mce (H3309_10095).
(3) (R)-Methylmalonyl-CoA <=> Succinyl-CoA (R00833, EC 5.4.99.2). Catalysed by methylmalonyl-CoA mutase: scpA (H3309_00245).

## Further reactions
* Acetyl-CoA => Acetoacetyl-CoA. 2 Acetyl-CoA <=> CoA + Acetoacetyl-CoA (R00238, EC 2.3.1.9). Catalysed by acetyl-CoA C-acetyltransferase: H3309_00290, H3309_07335, H3309_08475, H3309_16270, H3309_16700.
* Acetoacetyl-CoA => (R)-3-Hydroxybutanoyl-CoA. (R)-3-Hydroxybutanoyl-CoA + NADP+ <=> Acetoacetyl-CoA + NADPH + H+ (R01977, EC 1.1.1.36). Catalysed by acetoacetyl-CoA reductase: phbB (H3309_14260).
* (2S)-Ethylmalonyl-CoA <=> (2R)-Ethylmalonyl-CoA (R09979, EC 5.1.99.1). Catalysed by methylmalonyl-CoA/ethylmalonyl-CoA epimerase: mce.
* 2-Phosphoglycolate => Glycolate. 2-Phosphoglycolate + H2O <=> Glycolate + Orthophosphate (R01334, EC 3.1.3.18). Catalysed by phosphoglycolate phosphatase: gph (H3309_09535), H3309_12445.
* Glycolate + Oxygen <=> Glyoxylate + Hydrogen peroxide (R00475, EC 1.1.3.15). Catalysed by glycolate dehydrogenase FAD-linked subunit: H3309_13255, H3309_14360.
* Hydrogen peroxide => Oxygen. 2 Hydrogen peroxide <=> Oxygen + 2 H2O (R00009, EC 1.11.1.6). Catalysed by catalase: H3309_06870.
* Glycine => L-Serine. 5,10-Methylenetetrahydrofolate + Glycine + H2O <=> Tetrahydrofolate + L-Serine (R00945, EC 2.1.2.1). Catalysed by glycine hydroxymethyltransferase: H3309_12805.
* Hydroxypyruvate => D-Glycerate. D-Glycerate + NAD+ <=> Hydroxypyruvate + NADH + H+ (R01388, EC 1.1.1.26). Catalysed by glyoxylate reductase: H3309_02005.
* Glycine => Ammonia. Glycine + Tetrahydrofolate + NAD+ <=> 5,10-Methylenetetrahydrofolate + Ammonia + CO2 + NADH + H+ (R01221, EC 1.4.1.27). Catalysed by glycine cleavage system P protein (glycine dehydrogenase) subunit 1: gcvPA (H3309_06070); glycine cleavage system P protein (glycine dehydrogenase) subunit 2: gcvPB (H3309_06075); dihydrolipoyl dehydrogenase: lpdA (H3309_03380), lpdA (H3309_15930); glycine cleavage system T protein (aminomethyltransferase): gcvT (H3309_06055); glycine cleavage system H protein: gcvH (H3309_06060).
* Glycolate => Glyoxylate. Glycolate + Acceptor <=> Glyoxylate + Reduced acceptor (R00476, EC 1.1.99.14). Catalysed by glycolate dehydrogenase FAD-linked subunit: H3309_13255, H3309_14360.
* Glycolate <=> Glyoxylate. Glycolate + NAD+ <=> Glyoxylate + NADH + H+ (R00717, EC 1.1.1.26). Catalysed by glyoxylate reductase: H3309_02005.
* L-Glutamate => L-Glutamine. ATP + L-Glutamate + Ammonia <=> ADP + Orthophosphate + L-Glutamine (R00253, EC 6.3.1.2). Catalysed by glutamine synthetase: glnA (H3309_13115).
* D-Glycerate => 2-Phospho-D-glycerate. D-Glycerate + ATP <=> 2-Phospho-D-glycerate + ADP (R08572, EC 2.7.1.165). Catalysed by glycerate 2-kinase: H3309_00675.
* Acetate => Acetyl-CoA. ATP + Acetate + CoA <=> AMP + Diphosphate + Acetyl-CoA (R00235, EC 6.2.1.1). Catalysed by acetyl-CoA synthetase: acs (H3309_15775).
* 4-Hydroxy-2-oxoglutarate <=> Pyruvate + Glyoxylate (R00470, EC 4.1.3.42). Catalysed by 2-dehydro-3-deoxyphosphogluconate aldolase / (4S)-4-hydroxy-2-oxoglutarate aldolase: eda (H3309_12555).
* N-Formylderivatives => Formate. 10-Formyltetrahydrofolate + H2O <=> Formate + Tetrahydrofolate (R00944, EC 3.5.1.10). Catalysed by formyltetrahydrofolate deformylase: purU (H3309_13575).

Name of this pathway: Glyoxylate and dicarboxylate metabolism - Sandaracinobacteroides saxicola
KEGG pathway sand00630
Class: Metabolism > Carbohydrate metabolism

## Modules complete in this genome
* Glyoxylate cycle (M00012)
* Propanoyl-CoA metabolism, propanoyl-CoA => succinyl-CoA (M00741)
* Glycine cleavage system (M00621)
